Organism: Chenopodium quinoa
Source: MapMan bin assignment (PLAZA 5.0)

Genes assigned to this bin (2):
- LOC110699856 (phosphoglucan phosphatase LSF1, chloroplastic-like)
- LOC110737927 (phosphoglucan phosphatase LSF1, chloroplastic-like)

MapMan bin: Carbohydrate metabolism > starch metabolism > degradation > dephosphorylation > alpha-amylase-binding scaffold protein (LSF1)
Identifier: 3.2.3.2.3
Parent bin: Carbohydrate metabolism > starch metabolism > degradation > dephosphorylation
